A KEGG organism pathway
Organism: Vibrio cyclitrophicus (Prokaryotes > Bacteria > other Gammaproteobacteria > Vibrio)
Derived from the reference map by orthology, which does not show that the pathway is active here.

## Reaction sequence 1
(1) D-Glucose 1-phosphate => dTDP-glucose. dTTP + D-Glucose 1-phosphate <=> Diphosphate + dTDP-glucose (R02328, EC 2.7.7.24). Catalysed by glucose-1-phosphate thymidylyltransferase: rfbA (FAZ90_14060).
(2) dTDP-glucose => dTDP-4-oxo-6-deoxy-D-glucose. dTDP-glucose <=> dTDP-4-oxo-6-deoxy-D-glucose + H2O (R06513, EC 4.2.1.46). Catalysed by dTDP-glucose 4,6-dehydratase: rfbB (FAZ90_14065).
(3) dTDP-4-oxo-6-deoxy-D-glucose <=> dTDP-4-dehydro-beta-L-rhamnose (R06514, EC 5.1.3.13). Catalysed by dTDP-4-dehydrorhamnose 3,5-epimerase: rfbC (FAZ90_14050).
(4) dTDP-4-dehydro-beta-L-rhamnose => dTDP-L-rhamnose. dTDP-L-rhamnose + NADP+ <=> dTDP-4-dehydro-beta-L-rhamnose + NADPH + H+ (R02777, EC 1.1.1.133). Catalysed by dTDP-4-dehydrorhamnose reductase: rfbD (FAZ90_14055).

Name of this pathway: Polyketide sugar unit biosynthesis - Vibrio cyclitrophicus
KEGG pathway vcc00523
Class: Metabolism > Metabolism of terpenoids and polyketides

## Modules complete in this genome
  dTDP-L-Rha biosynthesis, Glc-1P => dTDP-L-Rha (M00793)
